A KEGG organism pathway
Organism: Erwinia tasmaniensis (Prokaryotes > Bacteria > Enterobacteria > Erwinia)
Genes are placed on KEGG's reference pathway by orthology. The organism may not use every step.

[Reactions]
Trinitrotoluene => 4-Hydroxylamino-2,6-dinitrotoluene. Trinitrotoluene + 2 NADPH + 2 H+ <=> 4-Hydroxylamino-2,6-dinitrotoluene + 2 NADP+ + H2O (R08014, EC 1.-.-.-). Catalysed by nitroreductase: nfsA (ETA_21790); N-ethylmaleimide reductase: nemA (ETA_18010), ETA_30430.
Trinitrotoluene => 4-Hydroxylamino-2,6-dinitrotoluene. Trinitrotoluene + 2 NADH + 2 H+ <=> 4-Hydroxylamino-2,6-dinitrotoluene + 2 NAD+ + H2O (R08017, EC 1.-.-.-). Catalysed by nitroreductase: nfsA; N-ethylmaleimide reductase: nemA, ETA_30430.
Trinitrotoluene => 2-Hydroxylamino-4,6-dinitrotoluene. Trinitrotoluene + 2 NADH + 2 H+ <=> 2-Hydroxylamino-4,6-dinitrotoluene + 2 NAD+ + H2O (R08042, EC 1.-.-.-). Catalysed by nitroreductase: nfsA; N-ethylmaleimide reductase: nemA, ETA_30430.

This pathway is Nitrotoluene degradation - Erwinia tasmaniensis.
KEGG pathway eta00633
Class: Metabolism > Xenobiotics biodegradation and metabolism
